Gnl3
Organism: Mus musculus (translated from human by orthology)
Evidence: text mining, prediction, high-throughput screens or automatic expansion of pathway diagrams; not curated as such by hand
Identifier: Q8CI11
Protein name: Guanine nucleotide-binding protein-like 3

Text-mined or predicted regulation:
- Transcription factors without a cited paper, each regulates transcription of Gnl3: Cebpa, Ctcf, Ets1, Foxa1, Hnf4a, Mitf, Stat1 [PAZAR, DoRothEA confidence D]; E2f4 [ARACNe-GTEx, PAZAR, DoRothEA confidence D]; Egr1 [ENCODE-proximal, PAZAR, DoRothEA confidence D]